Pyrimidine metabolism - Vibrio sinaloensis
KEGG pathway vsi00240
Organism: Vibrio sinaloensis (Prokaryotes > Bacteria > other Gammaproteobacteria > Vibrio)
The steps and any description are KEGG's general ones. This genome's genes are matched to them by orthology.
Only part of this genome's gene assignments is listed here.
Class: Metabolism > Nucleotide metabolism

[De novo pyrimidine biosynthesis, glutamine (+ PRPP) => UMP (module M00051, complete in this genome)]
1) L-Glutamine => Carbamoyl phosphate. 2 ATP + L-Glutamine + HCO3- + H2O <=> 2 ADP + Orthophosphate + L-Glutamate + Carbamoyl phosphate (R00575, EC 6.3.5.5). Catalysed by carbamoyl-phosphate synthase large subunit: carB (MTO69_02765); carbamoyl-phosphate synthase small subunit: carA (MTO69_02760).
2) Carbamoyl phosphate => N-Carbamoyl-L-aspartate. Carbamoyl phosphate + L-Aspartate <=> Orthophosphate + N-Carbamoyl-L-aspartate (R01397, EC 2.1.3.2). Catalysed by aspartate carbamoyltransferase catalytic subunit: pyrB (MTO69_01845), pyrB (MTO69_12485); aspartate carbamoyltransferase regulatory subunit: pyrI (MTO69_01840), pyrI (MTO69_12490).
3) N-Carbamoyl-L-aspartate <=> (S)-Dihydroorotate. (S)-Dihydroorotate + H2O <=> N-Carbamoyl-L-aspartate (R01993, EC 3.5.2.3). Catalysed by dihydroorotase: pyrC (MTO69_17940).
4) (S)-Dihydroorotate <=> Orotate. (S)-Dihydroorotate + Quinone <=> Orotate + Hydroquinone (R01868, EC 1.3.5.2). Catalysed by dihydroorotate dehydrogenase: pyrD (MTO69_07040).
5) Orotate + 5-Phospho-alpha-D-ribose 1-diphosphate <=> Orotidine 5'-phosphate. Orotidine 5'-phosphate + Diphosphate <=> Orotate + 5-Phospho-alpha-D-ribose 1-diphosphate (R01870, EC 2.4.2.10). Catalysed by orotate phosphoribosyltransferase: pyrE (MTO69_00500).
6) Orotidine 5'-phosphate => UMP. Orotidine 5'-phosphate <=> UMP + CO2 (R00965, EC 4.1.1.23). Catalysed by orotidine-5'-phosphate decarboxylase: pyrF (MTO69_04445).

[Pyrimidine ribonucleotide biosynthesis, UMP => UDP/UTP,CDP/CTP (module M00052, complete in this genome)]
1) UMP <=> UDP. ATP + UMP <=> ADP + UDP (R00158, EC 2.7.4.22). Catalysed by uridylate kinase: pyrH (MTO69_03125).
2) UDP <=> UTP. ATP + UDP <=> ADP + UTP (R00156, EC 2.7.4.6). Catalysed by nucleoside-diphosphate kinase: ndk (MTO69_10775).
3) UTP => CTP. ATP + UTP + Ammonia <=> ADP + Orthophosphate + CTP (R00571, EC 6.3.4.2). Catalysed by CTP synthase: MTO69_02295. Alternatively: ATP + UTP + L-Glutamine + H2O <=> ADP + Orthophosphate + CTP + L-Glutamate (R00573, EC 6.3.4.2). Catalysed by CTP synthase: MTO69_02295.
4) CTP <=> CDP. ATP + CDP <=> ADP + CTP (R00570, EC 2.7.4.6). Catalysed by nucleoside-diphosphate kinase: ndk.

[Deoxyribonucleotide biosynthesis, ADP/GDP/CDP/UDP => dATP/dGTP/dCTP/dUTP (module M00053, complete in this genome)]
1) ADP => dADP. dADP + Thioredoxin disulfide + H2O <=> Thioredoxin + ADP (R02017, EC 1.17.4.1). Catalysed by ribonucleoside-diphosphate reductase alpha chain: nrdA (MTO69_06020); ribonucleoside-diphosphate reductase beta chain: nrdB (MTO69_06015).
2) dADP => dATP. ATP + dADP <=> ADP + dATP (R01137, EC 2.7.4.6). Catalysed by nucleoside-diphosphate kinase: ndk.
3) New starting compound: GDP => dGDP. dGDP + Thioredoxin disulfide + H2O <=> GDP + Thioredoxin (R02019, EC 1.17.4.1). Catalysed by ribonucleoside-diphosphate reductase alpha chain: nrdA; ribonucleoside-diphosphate reductase beta chain: nrdB.
4) dGDP => dGTP. ATP + dGDP <=> ADP + dGTP (R01857, EC 2.7.4.6). Catalysed by nucleoside-diphosphate kinase: ndk.
5) New starting compound: CDP => dCDP. dCDP + Thioredoxin disulfide + H2O <=> Thioredoxin + CDP (R02024, EC 1.17.4.1). Catalysed by ribonucleoside-diphosphate reductase alpha chain: nrdA; ribonucleoside-diphosphate reductase beta chain: nrdB.
6) dCDP <=> dCTP. ATP + dCDP <=> ADP + dCTP (R02326, EC 2.7.4.6). Catalysed by nucleoside-diphosphate kinase: ndk.
7) New starting compound: UDP => dUDP. dUDP + Thioredoxin disulfide + H2O <=> Thioredoxin + UDP (R02018, EC 1.17.4.1). Catalysed by ribonucleoside-diphosphate reductase alpha chain: nrdA; ribonucleoside-diphosphate reductase beta chain: nrdB.
8) dUDP <=> dUTP. ATP + dUDP <=> ADP + dUTP (R02331, EC 2.7.4.6). Catalysed by nucleoside-diphosphate kinase: ndk.

[Pyrimidine deoxyribonucleotide biosynthesis, UDP => dTTP (module M00938, partly present)]
1) UDP => dUDP. Reaction R02018 (nrdA, nrdB), as in step 7 of module M00053.
2) dUDP <=> dUTP. Reaction R02331 (ndk), as in step 8 of module M00053.
3) dUTP => dUMP. Reaction R02100.
4) dUMP => dTMP. dUMP + 5,10-Methylenetetrahydrofolate <=> Dihydrofolate + dTMP (R02101, EC 2.1.1.45). Catalysed by thymidylate synthase: MTO69_11045.
5) dTMP => dTDP. ATP + dTMP <=> ADP + dTDP (R02094, EC 2.7.4.9). Catalysed by dTMP kinase: tmk (MTO69_04650).
6) dTDP <=> dTTP. ATP + dTDP <=> ADP + dTTP (R02093, EC 2.7.4.6). Catalysed by nucleoside-diphosphate kinase: ndk.

[Further reactions]
- Uracil => UMP. UMP + Diphosphate <=> Uracil + 5-Phospho-alpha-D-ribose 1-diphosphate (R00966, EC 2.4.2.9). Catalysed by uracil phosphoribosyltransferase: upp (MTO69_09860).
- UMP => Uridine. UMP + H2O <=> Uridine + Orthophosphate (R00963, EC 3.1.3.5, 3.1.3.-). Catalysed by 5'-nucleotidase: MTO69_14030; 5'/3'-nucleotidase: surE (MTO69_11535); pyrimidine 5'-nucleotidase: yjjG (MTO69_15090); 5'-nucleotidase / UDP-sugar diphosphatase: ushA (MTO69_03920).
- Uridine => UMP. ATP + Uridine <=> ADP + UMP (R00964, EC 2.7.1.48). Catalysed by uridine kinase: udk (MTO69_04155).
- UMP => Uracil. UMP + H2O <=> Uracil + D-Ribose 5-phosphate (R12955, EC 3.2.2.10). Catalysed by pyrimidine/purine-5'-nucleotide nucleosidase: ppnN (MTO69_09615).
- Uridine => UMP. UTP + Uridine <=> UDP + UMP (R00967). Catalysed by uridine kinase: udk.
- Uridine => UMP. GTP + Uridine <=> GDP + UMP (R00968, EC 2.7.1.48). Catalysed by uridine kinase: udk.
- Uridine => UMP. ITP + Uridine <=> IDP + UMP (R00970). Catalysed by uridine kinase: udk.
- Uridine <=> Uracil. Uridine + Orthophosphate <=> Uracil + alpha-D-Ribose 1-phosphate (R01876, EC 2.4.2.2, 2.4.2.3). Catalysed by uridine phosphorylase: udp (MTO69_04125); purine/pyrimidine-nucleoside phosphorylase: MTO69_17575.
- Uridine => UMP. dGTP + Uridine <=> dGDP + UMP (R01880). Catalysed by uridine kinase: udk.
- Uridine => UMP. dTTP + Uridine <=> dTDP + UMP (R02097). Catalysed by uridine kinase: udk.
- Uridine => UMP. dCTP + Uridine <=> dCDP + UMP (R02327). Catalysed by uridine kinase: udk.
- Uridine => UMP. dUTP + Uridine <=> dUDP + UMP (R02332). Catalysed by uridine kinase: udk.
- dUMP => dUDP. ATP + dUMP <=> ADP + dUDP (R02098, EC 2.7.4.9). Catalysed by dTMP kinase: tmk.
- dUMP => Deoxyuridine. dUMP + H2O <=> Deoxyuridine + Orthophosphate (R02102, EC 3.1.3.5, 3.1.3.89, 3.1.3.-). Catalysed by 5'-nucleotidase: MTO69_14030; 5'/3'-nucleotidase: surE; 5'-deoxynucleotidase: yfbR (MTO69_04770); pyrimidine 5'-nucleotidase: yjjG; 5'-nucleotidase / UDP-sugar diphosphatase: ushA.
- Deoxyuridine => dUMP. ATP + Deoxyuridine <=> ADP + dUMP (R02099, EC 2.7.1.21). Catalysed by thymidine kinase: MTO69_08860.
- Deoxyuridine <=> Uracil. Deoxyuridine + Orthophosphate <=> Uracil + 2-Deoxy-D-ribose 1-phosphate (R02484, EC 2.4.2.3, 2.4.2.4). Catalysed by uridine phosphorylase: udp; thymidine phosphorylase: deoA (MTO69_02840).
- dTMP => Thymidine. dTMP + H2O <=> Thymidine + Orthophosphate (R01569, EC 3.1.3.5, 3.1.3.89, 3.1.3.-). Catalysed by 5'-nucleotidase: MTO69_14030; 5'/3'-nucleotidase: surE; 5'-deoxynucleotidase: yfbR; pyrimidine 5'-nucleotidase: yjjG; 5'-nucleotidase / UDP-sugar diphosphatase: ushA.
- Thymidine => dTMP. ATP + Thymidine <=> ADP + dTMP (R01567, EC 2.7.1.21). Catalysed by thymidine kinase: MTO69_08860.
- dTMP => Thymine. dTMP + H2O <=> Thymine + 2-Deoxy-D-ribose 1-phosphate (R12956, EC 3.2.2.10). Catalysed by pyrimidine/purine-5'-nucleotide nucleosidase: ppnN.
- Thymidine <=> Thymine + 2-Deoxy-D-ribose 1-phosphate. Thymidine + Orthophosphate <=> Thymine + 2-Deoxy-D-ribose 1-phosphate (R01570, EC 2.4.2.2, 2.4.2.4). Catalysed by thymidine phosphorylase: deoA; purine/pyrimidine-nucleoside phosphorylase: MTO69_17575.
- dTTP => dTMP. dTTP + H2O <=> dTMP + Diphosphate (R11323, EC 3.6.1.9). Catalysed by nucleoside triphosphate diphosphatase: mazG (MTO69_02290).
- UTP => UMP. UTP + H2O <=> UMP + Diphosphate (R00662, EC 3.6.1.9). Catalysed by nucleoside triphosphate diphosphatase: mazG.
- UTP => dUTP. UTP + Formate <=> dUTP + CO2 + H2O (R11635, EC 1.1.98.6). Catalysed by ribonucleoside-triphosphate reductase (formate): nrdD (MTO69_13755).
- CTP => CMP. CTP + H2O <=> CMP + Diphosphate (R00515, EC 3.6.1.9). Catalysed by nucleoside triphosphate diphosphatase: mazG.
- CMP => Cytosine. CMP + H2O <=> Cytosine + D-Ribose 5-phosphate (R00510, EC 3.2.2.10). Catalysed by pyrimidine/purine-5'-nucleotide nucleosidase: ppnN.
- Cytosine <=> Cytidine. Cytidine + Orthophosphate <=> Cytosine + alpha-D-Ribose 1-phosphate (R02296, EC 2.4.2.2). Catalysed by purine/pyrimidine-nucleoside phosphorylase: MTO69_17575.
- Cytidine => CMP. ATP + Cytidine <=> ADP + CMP (R00513, EC 2.7.1.48). Catalysed by uridine kinase: udk.
- CMP => Cytidine. CMP + H2O <=> Cytidine + Orthophosphate (R00511, EC 3.1.3.5, 3.1.3.-). Catalysed by 5'-nucleotidase: MTO69_14030; 5'/3'-nucleotidase: surE; pyrimidine 5'-nucleotidase: yjjG; 5'-nucleotidase / UDP-sugar diphosphatase: ushA.
- Cytidine => CMP. UTP + Cytidine <=> UDP + CMP (R00516). Catalysed by uridine kinase: udk.
- CMP <=> CDP. ATP + CMP <=> ADP + CDP (R00512, EC 2.7.4.25). Catalysed by CMP/dCMP kinase: cmk (MTO69_04420).
- dCMP => dUMP. dCMP + H2O <=> dUMP + Ammonia (R01663, EC 3.5.4.12). Catalysed by dCMP deaminase: MTO69_17835.
- dCMP => Deoxycytidine. dCMP + H2O <=> Deoxycytidine + Orthophosphate (R01664, EC 3.1.3.5, 3.1.3.89, 3.1.3.-). Catalysed by 5'-nucleotidase: MTO69_14030; 5'/3'-nucleotidase: surE; 5'-deoxynucleotidase: yfbR; pyrimidine 5'-nucleotidase: yjjG; 5'-nucleotidase / UDP-sugar diphosphatase: ushA.
- dCMP <=> dCDP. ATP + dCMP <=> ADP + dCDP (R01665, EC 2.7.4.25). Catalysed by CMP/dCMP kinase: cmk.
- 2'-Deoxy-5-hydroxymethylcytidine-5'-diphosphate => 2'-Deoxy-5-hydroxymethylcytidine-5'-triphosphate. 2'-Deoxy-5-hydroxymethylcytidine-5'-diphosphate + ATP <=> 2'-Deoxy-5-hydroxymethylcytidine-5'-triphosphate + ADP (R00139, EC 2.7.4.6). Catalysed by nucleoside-diphosphate kinase: ndk.
- Deoxycytidine => Deoxyuridine. Deoxycytidine + H2O <=> Deoxyuridine + Ammonia (R02485, EC 3.5.4.5). Catalysed by cytidine deaminase: cdd (MTO69_07435).
- Cytidine => CMP. GTP + Cytidine <=> GDP + CMP (R00517, EC 2.7.1.48). Catalysed by uridine kinase: udk.
- Cytidine => CMP. dATP + Cytidine <=> dADP + CMP (R01548). Catalysed by uridine kinase: udk.
- Cytidine => Uridine. Cytidine + H2O <=> Uridine + Ammonia (R01878, EC 3.5.4.5). Catalysed by cytidine deaminase: cdd.
- Cytidine => CMP. dGTP + Cytidine <=> dGDP + CMP (R02091). Catalysed by uridine kinase: udk.
- Cytidine => CMP. dCTP + Cytidine <=> dCDP + CMP (R02371). Catalysed by uridine kinase: udk.
- Cytidine => CMP. dUTP + Cytidine <=> dUDP + CMP (R02372). Catalysed by uridine kinase: udk.
- CTP => dCTP. CTP + Formate <=> dCTP + CO2 + H2O (R11636, EC 1.1.98.6). Catalysed by ribonucleoside-triphosphate reductase (formate): nrdD.
- 2',3'-Cyclic UMP => 3'-UMP. 2',3'-Cyclic UMP + H2O <=> 3'-UMP (R03538, EC 3.1.4.16). Catalysed by 2',3'-cyclic-nucleotide 2'-phosphodiesterase / 3'-nucleotidase: cpdB (MTO69_12170).
- 3'-UMP => Uridine. 3'-UMP + H2O <=> Uridine + Orthophosphate (R01877, EC 3.1.3.6). Catalysed by 2',3'-cyclic-nucleotide 2'-phosphodiesterase / 3'-nucleotidase: cpdB; 5'/3'-nucleotidase: surE.
- 2',3'-Cyclic CMP => 3'-CMP. 2',3'-Cyclic CMP + H2O <=> 3'-CMP (R03929, EC 3.1.4.16). Catalysed by 2',3'-cyclic-nucleotide 2'-phosphodiesterase / 3'-nucleotidase: cpdB.
- 3'-CMP => Cytidine. 3'-CMP + H2O <=> Cytidine + Orthophosphate (R02370, EC 3.1.3.6). Catalysed by 2',3'-cyclic-nucleotide 2'-phosphodiesterase / 3'-nucleotidase: cpdB; 5'/3'-nucleotidase: surE.

[Modules complete in this genome]
- De novo pyrimidine biosynthesis, glutamine (+ PRPP) => UMP (M00051)
- Pyrimidine ribonucleotide biosynthesis, UMP => UDP/UTP,CDP/CTP (M00052)
- Deoxyribonucleotide biosynthesis, ADP/GDP/CDP/UDP => dATP/dGTP/dCTP/dUTP (M00053)
